Ubiquinone biosynthesis in Stutzerimonas zhaodongensis

Class: Cofactor biosynthesis. Proteins placed by automatic annotation (unreviewed entries).

Member: chorismate lyase (EC 4.1.3.40). Genes: ubiC (EA797_16720, A0A3M2HGN0)
  chorismate = 4-hydroxybenzoate + pyruvate [RHEA:16505]
Member: 4-hydroxybenzoate polyprenyltransferase (EC 2.5.1.39). Genes: ubiA (EA797_16725, A0A3M2HRS2)
  all-trans-octaprenyl diphosphate + 4-hydroxybenzoate = 4-hydroxy-3-(all-trans-octaprenyl)benzoate + diphosphate [RHEA:27782]
Member: 2-methoxy-6-polyprenyl-1,4-benzoquinol methylase (EC 2.1.1.201); demethylmenaquinone methyltransferase (EC 2.1.1.163). Genes: ubiE (EA797_20050, A0A3M2HNE2)
  a 2-methoxy-6-(all-trans-polyprenyl)benzene-1,4-diol + S-adenosyl-L-methionine = a 5-methoxy-2-methyl-3-(all-trans-polyprenyl)benzene-1,4-diol + S-adenosyl-L-homocysteine + H(+) [RHEA:28286]
  a 2-demethylmenaquinol + S-adenosyl-L-methionine = a menaquinol + S-adenosyl-L-homocysteine + H(+) [RHEA:42640]
Member: 4-hydroxy-3-polyprenylbenzoate decarboxylase (EC 4.1.1.98). Genes: ubiD (EA797_16130, A0A3M2HMI3)
  a 4-hydroxy-3-(all-trans-polyprenyl)benzoate + H(+) = a 2-(all-trans-polyprenyl)phenol + CO2 [RHEA:41680]
Member: 3-demethylubiquinol 3-O-methyltransferase (EC 2.1.1.64); 2-polyprenyl-6-hydroxyphenol methylase (EC 2.1.1.222). Genes: ubiG (EA797_08310, A0A3M2HKL2)
  a 3-demethylubiquinol + S-adenosyl-L-methionine = a ubiquinol + S-adenosyl-L-homocysteine + H(+) [RHEA:44380]
  a 3-(all-trans-polyprenyl)benzene-1,2-diol + S-adenosyl-L-methionine = a 2-methoxy-6-(all-trans-polyprenyl)phenol + S-adenosyl-L-homocysteine + H(+) [RHEA:31411]
Member: 3-demethoxyubiquinol 3-hydroxylase (EC 1.14.99.60). Genes: coq7 (EA797_15755, A0A3M2HLG3)
  a 5-methoxy-2-methyl-3-(all-trans-polyprenyl)benzene-1,4-diol + AH2 + O2 = a 3-demethylubiquinol + A + H2O [RHEA:50908]
Other members. Genes: ubiJ (EA797_20055, A0A3M2HFQ2), ubiB (EA797_20060, A0A3M2HK78), ubiT (EA797_13055, A0A3M2HL13), ubiU (EA797_13065, A0A3M2HN00), EA797_01230 (A0A3M2HNV4), ubiK (EA797_16355, A0A3M2HT52), EA797_01225 (A0A3M2HUQ1), ubiV (EA797_13060, A0A3M2HW71)
